Citric acid cycle in Loktanella vestfoldensis SMR4r
Subsystem of AGORA2 Loktanella vestfoldensis SMR4r, a genome-scale metabolic model of Loktanella vestfoldensis SMR4r, version 2.01. It holds 16 reactions and 13 genes.
Reactions are grouped by the subsystem they have in other AGORA2 strains.

- Citrate ⇌ cis-Aconitate + H2O in the cytoplasm. aconitase (half-reaction A, Citrate hydro-lyase) (EC 4.2.1.3), encoded by unknown gene and LOKVESSMR4R_RS08660. MetaNetX MNXR443.
- cis-Aconitate + H2O ⇌ Isocitrate in the cytoplasm. aconitase (half-reaction B, Isocitrate hydro-lyase) (EC 4.2.1.3), encoded by LOKVESSMR4R_RS08660 and unknown gene. MetaNetX MNXR30609.
- Citrate + CoA + H+ ⇌ Acetyl-CoA + H2O + Oxaloacetate in the cytoplasm. Oxaloacetate synthase, reversible (EC 2.3.3.1, 2.3.3.3, 4.1.3.7), encoded by LOKVESSMR4R_RS06145. MetaNetX MNXR1298.
- L-malate + NAD+ ⇌ H+ + NADH + Oxaloacetate in the cytoplasm. Malate Dehydrogenase (EC 1.1.1.299, 1.1.1.37), encoded by LOKVESSMR4R_RS13960. Rhea 21435; KEGG R00342; MetaNetX MNXR101439.
- ATP + Oxaloacetate ⇌ ADP + CO2 + Phosphoenolpyruvate in the cytoplasm. phosphoenolpyruvate carboxykinase (EC 4.1.1.49), encoded by LOKVESSMR4R_RS00990. MetaNetX MNXR4383.
- FADH2 + Ubiquinone-8 ⇌ FAD + Ubiquinol-8 in the cytoplasm. succinate dehyrdogenase (EC 1.3.99.1), encoded by (LOKVESSMR4R_RS13895 and LOKVESSMR4R_RS13915) or LOKVESSMR4R_RS13925 or LOKVESSMR4R_RS13920. MetaNetX MNXR84240.
- 3-Carboxy-1-hydroxypropyl-ThPP + lipoamide ⇌ S-Succinyldihydrolipoamide + Thiamine diphosphate in the cytoplasm. 3-Carboxy-1-hydroxypropyl-ThPP:lipoamide (EC 1.2.4.2), encoded by LOKVESSMR4R_RS13975. MetaNetX MNXR79613.
- 2-Oxoglutarate + H+ + Thiamine diphosphate → 3-Carboxy-1-hydroxypropyl-ThPP + CO2 in the cytoplasm. 2-oxoglutarate dehydrogenase (EC 1.2.4.2), encoded by LOKVESSMR4R_RS13975. MetaNetX MNXR70375.
- Fumarate + Menaquinol 8 → Menaquinone 8 + Succinate in the cytoplasm. fumarate reductase (EC 1.3.99.1), encoded by LOKVESSMR4R_RS13915 or unknown genes and LOKVESSMR4R_RS13920 and LOKVESSMR4R_RS13925 and unknown genes or (LOKVESSMR4R_RS13895 and LOKVESSMR4R_RS13915). MetaNetX MNXR26704.
- FAD + Succinate ⇌ FADH2 + Fumarate in the cytoplasm. succinate dehydrogenase (EC 1.3.5.2), encoded by LOKVESSMR4R_RS13925 or LOKVESSMR4R_RS13920 or (LOKVESSMR4R_RS13915 and LOKVESSMR4R_RS13895 and unknown gene). MetaNetX MNXR82874.
- 2-Demethylmenaquinol 8 + Fumarate → 2-Demethylmenaquinone 8 + Succinate in the cytoplasm. fumarate reductase (EC 1.3.99.1), encoded by LOKVESSMR4R_RS13915 or (LOKVESSMR4R_RS13920 and LOKVESSMR4R_RS13925 and unknown genes or (LOKVESSMR4R_RS13895 and LOKVESSMR4R_RS13915). MetaNetX MNXR69006.
- Ubiquinone-8 + Succinate → Fumarate + Ubiquinol-8 in the cytoplasm. succinate dehydrogenase (irreversible) (EC 1.3.5.2), encoded by LOKVESSMR4R_RS13915 or (unknown gene and LOKVESSMR4R_RS13920 and unknown gene and LOKVESSMR4R_RS13925 and unknown genes or (LOKVESSMR4R_RS13895 and LOKVESSMR4R_RS13915). MetaNetX MNXR69008.
- Fumarate + Ubiquinol-8 → Ubiquinone-8 + Succinate in the cytoplasm. fumarate reductase (EC 1.3.99.1), no gene assigned.
- ATP + CoA + Succinate ⇌ ADP + phosphate + Succinyl-CoA in the cytoplasm. succinyl-CoA synthetase (ADP-forming) (EC 6.2.1.5), encoded by LOKVESSMR4R_RS13965 and LOKVESSMR4R_RS13970. MetaNetX MNXR4958.
- dihydrolipoamide + Succinyl-CoA → S-Succinyldihydrolipoamide + CoA in the cytoplasm. succinyl-CoA:enzyme N6-(dihydrolipoyl)lysine S-succinyltransferase, irreversible, encoded by LOKVESSMR4R_RS13980.
- Fumarate + H2O ⇌ L-malate in the cytoplasm. Fumarase (EC 4.2.1.2), encoded by LOKVESSMR4R_RS06640. Rhea 12463; KEGG R01082; MetaNetX MNXR99705.

Genes: LOKVESSMR4R_RS13975, LOKVESSMR4R_RS08660, LOKVESSMR4R_RS13915, LOKVESSMR4R_RS13920, LOKVESSMR4R_RS13925, LOKVESSMR4R_RS13895, LOKVESSMR4R_RS06640, LOKVESSMR4R_RS13960, LOKVESSMR4R_RS06145, LOKVESSMR4R_RS00990, LOKVESSMR4R_RS13965, LOKVESSMR4R_RS13970, LOKVESSMR4R_RS13980